# Amino acid metabolism > degradation > gamma-aminobutyrate (GABA) > succinate formation

Organism: Digitaria exilis
Source: MapMan bin assignment (PLAZA 5.0)

Amino acid metabolism > degradation > gamma-aminobutyrate (GABA) > succinate formation > NAD-dependent succinic semialdehyde dehydrogenase (2):
- Dexi1A01G0005930
- Dexi1B01G0005620

Identifier: 4.2.2.2
Parent bin: Amino acid metabolism > degradation > gamma-aminobutyrate (GABA)
Child terms with annotated genes: Amino acid metabolism > degradation > gamma-aminobutyrate (GABA) > succinate formation > NAD-dependent succinic semialdehyde dehydrogenase (2)
